Organism: Streptomyces kasugaensis. Proteins placed by automatic annotation (unreviewed entries).

Sub-pathway: S-adenosyl-L-methionine from L-methionine
Step 1 of 1: methionine adenosyltransferase (EC 2.5.1.6). Genes: metK (EYS09_14410, A0A4Q9HUY2)
  L-methionine + ATP + H2O = S-adenosyl-L-methionine + phosphate + diphosphate [RHEA:21080]

Pathway: S-adenosyl-L-methionine biosynthesis (amino-acid biosynthesis) in Streptomyces kasugaensis.
